# Cell wall organisation > pectin > modification and degradation > pectate lyase

Organism: Miscanthus sinensis
Source: MapMan bin assignment (PLAZA 5.0)

Genes assigned to this bin (11):
- Misin01G209000
- Misin05G299400
- Misin07G088500
- Misin11G013700
- Misin12G012900
- Misin15G010600
- Misin18G035600
- Misin18G168500
- Misin18G168800
- Misin19G037800
- Misin19G037900

Identifier: 21.3.5.2
Parent bin: Cell wall organisation > pectin > modification and degradation
